Organism: Corynebacterium auriscanis. Proteins placed by automatic annotation (unreviewed entries).

Member: trehalose-phosphatase (EC 3.1.3.12). Genes: MA47_06405 (A0A0A2DHC6)
  alpha,alpha-trehalose 6-phosphate + H2O = alpha,alpha-trehalose + phosphate [RHEA:23420]

Pathway: trehalose biosynthesis (glycan biosynthesis) in Corynebacterium auriscanis.
